MapMan bin: Cellular respiration > oxidative phosphorylation > NADH dehydrogenase complex > non-core modules > beta subcomplex > component NDUFB2
Species: Carica papaya
Database: MapMan bin assignment (PLAZA 5.0)
Identifier: 2.4.1.4.2.2
Parent bin: Cellular respiration > oxidative phosphorylation > NADH dehydrogenase complex > non-core modules > beta subcomplex

Genes assigned to this bin (1):
- Cpa.g.sc222.6
